Pathway: Thiamine metabolism - Bordetella pseudohinzii
KEGG pathway bpdz00730
Organism: Bordetella pseudohinzii (Prokaryotes > Bacteria > Betaproteobacteria > Bordetella)
The steps and any description are KEGG's general ones. This genome's genes are matched to them by orthology.
Class: Metabolism > Metabolism of cofactors and vitamins

[Thiamine biosynthesis, prokaryotes, AIR (+ DXP/tyrosine) => TMP/TPP (module M00127, partly present)]
Step 1: Sulfur-carrier protein => Adenylyl-[sulfur-carrier protein]. Reaction R07459. No gene is listed for this step.
Step 2: Adenylyl-[sulfur-carrier protein] => Thiocarboxy-[sulfur-carrier protein]. Reaction R07461. No gene is listed for this step.
Step 3: New starting compound: L-Tyrosine => Iminoglycine. Reaction R10246. No gene is listed for this step.
Step 4: 1-Deoxy-D-xylulose 5-phosphate + Iminoglycine + Thiocarboxy-[sulfur-carrier protein] => 2-[(2R,5Z)-2-Carboxy-4-methylthiazol-5(2H)-ylidene]ethyl phosphate. 1-Deoxy-D-xylulose 5-phosphate + Iminoglycine + Thiocarboxy-[sulfur-carrier protein] <=> 2-[(2R,5Z)-2-Carboxy-4-methylthiazol-5(2H)-ylidene]ethyl phosphate + Sulfur-carrier protein + 2 H2O (R10247, EC 2.8.1.10). Catalysed by thiazole synthase: BBN53_02145.
Step 5: 2-[(2R,5Z)-2-Carboxy-4-methylthiazol-5(2H)-ylidene]ethyl phosphate => 2-(2-Carboxy-4-methylthiazol-5-yl)ethyl phosphate. Reaction R09977. No gene is listed for this step.
Step 6: New starting compound: Aminoimidazole ribotide => 4-Amino-2-methyl-5-(phosphooxymethyl)pyrimidine. Aminoimidazole ribotide + S-Adenosyl-L-methionine <=> 4-Amino-2-methyl-5-(phosphooxymethyl)pyrimidine + 5'-Deoxyadenosine + L-Methionine + Formate + CO (R03472, EC 4.1.99.17). Catalysed by phosphomethylpyrimidine synthase: BBN53_19250.
Step 7: 4-Amino-2-methyl-5-(phosphooxymethyl)pyrimidine => 4-Amino-5-hydroxymethyl-2-methylpyrimidine diphosphate. ATP + 4-Amino-2-methyl-5-(phosphooxymethyl)pyrimidine <=> ADP + 4-Amino-5-hydroxymethyl-2-methylpyrimidine diphosphate (R04509, EC 2.7.4.7). Catalysed by hydroxymethylpyrimidine/phosphomethylpyrimidine kinase: BBN53_02140, BBN53_02430.
Step 8: 4-Amino-5-hydroxymethyl-2-methylpyrimidine diphosphate + 2-(2-Carboxy-4-methylthiazol-5-yl)ethyl phosphate => Thiamin monophosphate. 4-Amino-5-hydroxymethyl-2-methylpyrimidine diphosphate + 2-(2-Carboxy-4-methylthiazol-5-yl)ethyl phosphate <=> Thiamin monophosphate + Diphosphate + CO2 (R10712, EC 2.5.1.3). Catalysed by thiamine-phosphate pyrophosphorylase: BBN53_02425.
Step 9: Thiamin monophosphate => Thiamin diphosphate. ATP + Thiamin monophosphate <=> ADP + Thiamin diphosphate (R00617, EC 2.7.4.16). Catalysed by thiamine-monophosphate kinase: BBN53_17860.

[Thiamine salvage pathway, HMP/HET => TMP (module M00899, partly present)]
Step 1: 5-(2-Hydroxyethyl)-4-methylthiazole => 4-Methyl-5-(2-phosphooxyethyl)thiazole. Reaction R04448. No gene is listed for this step.
Step 2: New starting compound: 4-Amino-5-hydroxymethyl-2-methylpyrimidine => 4-Amino-2-methyl-5-(phosphooxymethyl)pyrimidine. ATP + 4-Amino-5-hydroxymethyl-2-methylpyrimidine <=> ADP + 4-Amino-2-methyl-5-(phosphooxymethyl)pyrimidine (R03471, EC 2.7.1.49). Catalysed by hydroxymethylpyrimidine/phosphomethylpyrimidine kinase: BBN53_02140, BBN53_02430.
Step 3: 4-Amino-2-methyl-5-(phosphooxymethyl)pyrimidine => 4-Amino-5-hydroxymethyl-2-methylpyrimidine diphosphate. Reaction R04509 (BBN53_02140, BBN53_02430), as in step 7 of module M00127.
Step 4: 4-Amino-5-hydroxymethyl-2-methylpyrimidine diphosphate + 4-Methyl-5-(2-phosphooxyethyl)thiazole => Thiamin monophosphate. 4-Amino-5-hydroxymethyl-2-methylpyrimidine diphosphate + 4-Methyl-5-(2-phosphooxyethyl)thiazole <=> Diphosphate + Thiamin monophosphate (R03223, EC 2.5.1.3). Catalysed by thiamine-phosphate pyrophosphorylase: BBN53_02425.

[Further reactions]
- Thiamin monophosphate => Thiamine. Thiamin monophosphate + H2O <=> Thiamine + Orthophosphate (R02135, EC 3.1.3.100). Catalysed by ribosome biogenesis GTPase / thiamine phosphate phosphatase: BBN53_06785.
- Thiamin diphosphate => Thiamin monophosphate. Thiamin diphosphate + H2O <=> Thiamin monophosphate + Orthophosphate (R00615, EC 3.6.1.-). Catalysed by ribosome biogenesis GTPase / thiamine phosphate phosphatase: BBN53_06785.
- Thiamin diphosphate => Thiamin triphosphate. Thiamin diphosphate + ADP <=> Thiamin triphosphate + AMP (R11319, EC 2.7.4.3). Catalysed by adenylate kinase: BBN53_07855.
- D-Glyceraldehyde 3-phosphate + Pyruvate => 1-Deoxy-D-xylulose 5-phosphate. Pyruvate + D-Glyceraldehyde 3-phosphate <=> 1-Deoxy-D-xylulose 5-phosphate + CO2 (R05636, EC 2.2.1.7). Catalysed by 1-deoxy-D-xylulose-5-phosphate synthase: BBN53_07360.
- [Enzyme]-cysteine + L-Cysteine => [Enzyme]-S-sulfanylcysteine. [Enzyme]-cysteine + L-Cysteine <=> [Enzyme]-S-sulfanylcysteine + L-Alanine (R07460, EC 2.8.1.7). Catalysed by cysteine desulfurase: BBN53_12445.
